Pathway: Mitophagy - animal - Vulpes vulpes (red fox)
KEGG pathway vvp04137
Organism: Vulpes vulpes (red fox) (Eukaryotes > Animals > Mammals > Carnivora)
Genes are placed on KEGG's reference pathway by orthology. The organism may not use every step.
Class: Cellular Processes > Transport and catabolism

## Interactions and regulation (reference wiring, genes placed by orthology)
* Key: -> activation, -| inhibition, => induced expression, =| repressed expression, --- binding, -+- dissociation, ..> indirect effect, -/- lost interaction, ... state change.
* AMFR -> the complex of UBA52 group (UBA52, RPS27A, UBB, 112907861 [RP-L40e]) + MFN1 group (MFN1, MFN2, RHOT1, RHOT2, FKBP8, TOMM70) (ubiquitination)
* SMURF1/SMURF2 -> the complex of UBA52 group + MFN1 group (ubiquitination)
* TRAF2 -> the complex of UBA52 group + MFN1 group (ubiquitination)
* MARCHF5 -> the complex of UBA52 group + MFN1 group (ubiquitination)
* AMBRA1 -> PINK1; HUWE1
* PINK1 -> BCL2L1 (phosphorylation)
* BCL2L1 -| PGAM5
* PGAM5 -| FUNDC1 (dephosphorylation)
* FUNDC1 --- GABARAPL2 group (GABARAPL2, GABARAPL1, GABARAP, MAP1LC3C, MAP1LC3B, MAP1LC3A)
* HUWE1 -> the complex of UBA52 group + MFN1 group (ubiquitination)
* the complex of PINK1 + TOMM40L/TOMM40 + TOMM70 + TOMM20L/TOMM20 + TOMM7 -> SIAH1; ARIH1; BECN1/BECN2
* the complex of PINK1 + TOMM40L/TOMM40 + TOMM70 + TOMM20L/TOMM20 + TOMM7 -> PRKN (phosphorylation)
* ARIH1 -> the complex of UBA52 group + MFN1 group (ubiquitination)
* SIAH1 -> the complex of UBA52 group + MFN1 group (ubiquitination)
* PRKN -> the complex of UBA52 group + MFN1 group (ubiquitination)
* PRKN -| MFN2
* MFN2 --- OPA1
* MUL1 -> the complex of UBA52 group + MFN1 group (ubiquitination)
* TBK1 -> SQSTM1; CALCOCO2; OPTN (phosphorylation)
* CALCOCO2 --- GABARAPL2 group
* SQSTM1 --- GABARAPL2 group
* OPTN --- GABARAPL2 group
* USP8 -> PRKN
* USP15 -| MFN1 group
* MFN1 group --- TAX1BP1; SQSTM1; CALCOCO2; OPTN; NBR1
* TAX1BP1 --- GABARAPL2 group
* NBR1 --- GABARAPL2 group
* USP30 -| MFN1 group
* CSNK2A1/CSNK2A2/CSNK2B -| FUNDC1 (phosphorylation)
* SRC -| FUNDC1 (phosphorylation)
* ULK1 -> FUNDC1; BNIP3; BNIP3L (phosphorylation)
* BNIP3L --- GABARAPL2 group
* BNIP3 --- GABARAPL2 group
* EIF2AK3 phosphorylates EIF2S1
* EIF2S1 -> ATF4
* ATF4 => PRKN
* HRAS group (HRAS, KRAS, NRAS, MRAS, RRAS, RRAS2) -> HIF1A (indirect effect)
* HIF1A => BNIP3; BNIP3L
* MAPK9/MAPK8/MAPK10 -> JUN (phosphorylation)
* E2F1 => BNIP3
* RELA =| BNIP3
* BCL2L13 --- GABARAPL2 group
* FKBP8 --- GABARAPL2 group
* MUL1 --- GABARAPL2 group
* SAMM50 --- GABARAPL2 group
* PHB2 --- GABARAPL2 group
* NLRX1 --- GABARAPL2 group
* MTX3 --- GABARAPL2 group
* FOXO3 -> CITED2
* CITED2 =| BNIP3L
* SP1 => BNIP3L
* TP53 => BNIP3L
* RABGEF1 -> RAB5A/RAB5B/RAB5C
* the complex of MON1A/MON1B + CCZ1 -> RAB7A/RAB7B
* PRKN -> MITF; TFEB; TFE3 (indirect effect)
* FIS1 -> TBC1D15/TBC1D17
* TBC1D15/TBC1D17 -> RAB7A/RAB7B

## Genes
* HRAS (112914428): GTPase HRas isoform X1 [K02833]
* 112907861: LOW QUALITY PROTEIN: ubiquitin-60S ribosomal protein L40-like [K02927]
* UBA52 (112913082): ubiquitin-60S ribosomal protein L40 [K02927]
* RPS27A (112915259): ubiquitin-40S ribosomal protein S27a [K02977]
* CSNK2A1 (112909900): casein kinase II subunit alpha [K03097; EC 2.7.11.1]
* CSNK2A2 (112929663): casein kinase II subunit alpha' [K03097; EC 2.7.11.1]
* CSNK2B (112913601): casein kinase II subunit beta [K03115]
* TRAF2 (112906881): TNF receptor-associated factor 2 [K03173; EC 2.3.2.27]
* EIF2S1 (112927184): eukaryotic translation initiation factor 2 subunit 1 [K03237]
* ATF4 (112934037): cyclic AMP-dependent transcription factor ATF-4 [K04374]
* MAPK9 (112911881): mitogen-activated protein kinase 9 isoform X1 [K04440; EC 2.7.11.24]
* MAPK8 (112913098): mitogen-activated protein kinase 8 isoform X1 [K04440; EC 2.7.11.24]
* MAPK10 (112919676): mitogen-activated protein kinase 10 isoform X1 [K04440; EC 2.7.11.24]
* JUN (112926091): LOW QUALITY PROTEIN: transcription factor AP-1 [K04448]
* TP53 (112924853): cellular tumor antigen p53 [K04451]
* SIAH1 (112931753): E3 ubiquitin-protein ligase SIAH1 isoform X1 [K04506; EC 2.3.2.27]
* PRKN (112932949): E3 ubiquitin-protein ligase parkin [K04556; EC 2.3.2.31]
* BCL2L1 (112909902): bcl-2-like protein 1 [K04570]
* SMURF1 (112910026): E3 ubiquitin-protein ligase SMURF1 isoform X1 [K04678; EC 2.3.2.26]
* SMURF2 (112920646): E3 ubiquitin-protein ligase SMURF2 [K04678; EC 2.3.2.26]
* SP1 (112921180): transcription factor Sp1 isoform X1 [K04684]
* RELA (112924254): transcription factor p65 isoform X1 [K04735]
* TBK1 (112922304): serine/threonine-protein kinase TBK1 isoform X1 [K05410; EC 2.7.11.10]
* PINK1 (112929829): serine/threonine-protein kinase PINK1, mitochondrial [K05688; EC 2.7.11.1]
* SRC (112928171): proto-oncogene tyrosine-protein kinase Src isoform X1 [K05704; EC 2.7.10.2]
* MFN2 (112929755): mitofusin-2 [K06030; EC 3.6.5.-]
* SAMM50 (112933999): outer membrane protein insertion porin family [K07277]
* KRAS (112917213): GTPase KRas isoform X1 [K07827]
* NRAS (112916766): GTPase NRas [K07828]
* RRAS (112931379): ras-related protein R-Ras [K07829]
* RRAS2 (112927048): ras-related protein R-Ras2 isoform X1 [K07830]
* MRAS (112935006): ras-related protein M-Ras [K07831]
* RHOT1 (112918013): mitochondrial Rho GTPase 1 [K07870; EC 3.6.5.-]
* RHOT2 (112909094): mitochondrial Rho GTPase 2 [K07871; EC 3.6.5.-]
* RAB5A (112925603): ras-related protein Rab-5A [K07887]
* RAB5B (112922402): ras-related protein Rab-5B [K07888]
* RAB5C (112910783): ras-related protein Rab-5C [K07889]
* RAB7A (112914472): ras-related protein Rab-7a [K07897; EC 3.6.5.2]
* RAB7B (112914368): Ras-related protein Rab-7B [K07898]
* HIF1A (112921294): hypoxia-inducible factor 1 alpha [K08268]
* BECN1 (112910763): beclin [K08334]
* BECN2 (112923422): beclin [K08334]
* GABARAPL2 (112915678): gamma-aminobutyric acid receptor-associated protein-like 2 [K08341]
* GABARAPL1 (112917289): gamma-aminobutyric acid receptor-associated protein-like 1 [K08341]
* GABARAP (112924822): gamma-aminobutyric acid receptor-associated protein [K08341]
* UBB (112924926): polyubiquitin-B [K08770]
* EIF2AK3 (112916653): eukaryotic translation initiation factor 2-alpha kinase 3 [K08860; EC 2.7.11.1]
* TFE3 (112907233): transcription factor E3 [K09105]
* FOXO3 (112925120): forkhead box protein O3 [K09408]
* MITF (112909081): microphthalmia-associated transcription factor [K09455]
* FKBP8 (112913083): peptidyl-prolyl cis-trans isomerase FKBP8 isoform X1 [K09574; EC 5.2.1.8]
* MAP1LC3C (112923423): microtubule-associated protein 1 light chain [K10435]
* MAP1LC3B (112924610): microtubule-associated protein 1 light chain [K10435]
* MAP1LC3A (112928155): microtubule-associated protein 1 light chain [K10435]
* HUWE1 (112911949): E3 ubiquitin-protein ligase HUWE1 isoform X1 [K10592; EC 2.3.2.26]
* AMFR (112929626): E3 ubiquitin-protein ligase AMFR [K10636; EC 2.3.2.36]
* MARCHF5 (112913744): E3 ubiquitin-protein ligase MARCH5 [K10660; EC 2.3.2.27]
* TOMM40L (112910070): mitochondrial import receptor subunit TOM40 [K11518]
* TOMM40 (112931292): mitochondrial import receptor subunit TOM40 [K11518]
* USP8 (112920059): ubiquitin carboxyl-terminal hydrolase 8 [K11839; EC 3.4.19.12]
* USP30 (112910482): ubiquitin carboxyl-terminal hydrolase 30 isoform X1 [K11851; EC 3.4.19.12]
* ARIH1 (112935011): LOW QUALITY PROTEIN: E3 ubiquitin-protein ligase ARIH1 [K11968; EC 2.3.2.31]
* NLRX1 (112920324): NLR family member X1 [K12653]
* VCP (112930866): transitional endoplasmic reticulum ATPase isoform X1 [K13525]
* SQSTM1 (112932446): sequestosome-1 [K14381]
* BNIP3 (112928796): BCL2/adenovirus E1B 19 kDa protein-interacting protein 3 [K15464]
* BNIP3L (112926796): BCL2/adenovirus E1B 19 kDa protein-interacting protein 3-like [K15465]
* BCL2L13 (112917437): Bcl-2-like protein 13 [K15485]
* TFEB (112913977): transcription factor EB [K15590]
* PGAM5 (112911599): serine/threonine-protein phosphatase PGAM5, mitochondrial isoform X1 [K15637; EC 3.1.3.16]
* MUL1 (112929825): mitochondrial ubiquitin ligase activator of NFKB 1 [K15688; EC 2.3.2.27]
* OPA1 (112925415): dynamin-like 120 kDa protein, mitochondrial isoform X1 [K17079; EC 3.6.5.5]
* PHB2 (112917320): prohibitin-2 [K17081]
* E2F1 (112928157): transcription factor E2F1 [K17454]
* TOMM70 (112913383): mitochondrial import receptor subunit TOM70 [K17768]
* TOMM20L (112921299): mitochondrial import receptor subunit TOM20 [K17770]
* TOMM20 (112927362): mitochondrial import receptor subunit TOM20 [K17770]
* TOMM7 (112915724): mitochondrial import receptor subunit TOM7 [K17771]
* MTX3 (112919730): metaxin-3 isoform X1 [K17776]
* ATG9B (112916219): autophagy-related protein 9 [K17907]
* ATG9A (112922527): autophagy-related protein 9 [K17907]
* FIS1 (112935747): mitochondrial fission 1 protein [K17969]
* AMBRA1 (112924090): activating molecule in BECN1-regulated autophagy protein 1 [K17985]
* FUNDC1 (112930001): FUN14 domain-containing protein 1 [K17986]
* NBR1 (112910737): next to BRCA1 gene 1 protein [K17987]
* TBC1D17 (112931403): TBC1 domain family member 17 [K19945]
* OPTN (112933320): optineurin [K19946]
* RABGEF1 (112934124): Rab5 GDP/GTP exchange factor [K20131]
* TBC1D15 (112922266): TBC1 domain family member 15 [K20168]
* MON1A (112908717): vacuolar fusion protein MON1 [K20195]
* MON1B (112930177): vacuolar fusion protein MON1 [K20195]
* USP15 (112922317): ubiquitin carboxyl-terminal hydrolase 15 isoform X1 [K21343; EC 3.4.19.12]
* TAX1BP1 (112915695): Tax1-binding protein 1 [K21347]
* CALCOCO2 (112917835): calcium-binding and coiled-coil domain-containing protein 2 [K21348]
* MFN1 (112926220): mitofusin-1 [K21356; EC 3.6.5.-]
* ULK1 (112911606): serine/threonine-protein kinase ULK1 [K21357; EC 2.7.11.1]
* CITED2 (112919428): Cbp/p300-interacting transactivator 2 [K21361]
* CCZ1 (112909963): vacuolar fusion protein CCZ1, animal type [K27045]
